Nucleotide Metabolism in Arcanobacterium urinimassiliense Marseille P3248
Subsystem of EMBL GEMs Arcanobacterium urinimassiliense Marseille P3248, a genome-scale metabolic model of Arcanobacterium urinimassiliense Marseille P3248. It holds 3 reactions and 2 genes.
The model file names no subsystems; reactions are grouped by the subsystem or pathway that their identifiers have in BiGG, VMH, KEGG or MetaCyc, so a group may be only a fragment of its pathway.

1. Adenylate kinase (Inorganic triphosphate), EC 2.7.4.3
   AMP + Inorganic triphosphate ⇌ ADP + Diphosphate  (cytosol)
   Genes: WP_073996053.1

2. CTP synthase  NH3, EC 6.3.4.2
   ATP + Ammonium + UTP → ADP + CTP + 2 H+ + Phosphate  (cytosol)

3. 5-Methylcytosine aminohydrolase, EC 3.5.4.1
   H+ + H2O + 5-Methylcytosine ⇌ Ammonium + Thymine  (cytosol)
   Genes: WP_073997048.1